Organism: Cucumis sativus L.
Source: MapMan bin assignment (PLAZA 5.0)

Genes assigned to this bin (1):
- CsaV3_3G042270

MapMan bin: Chromatin organisation > nucleosome remodeling > SWR1 chromatin remodeling complex > methylation reader component MBD9
Identifier: 12.4.4.6
Parent bin: Chromatin organisation > nucleosome remodeling > SWR1 chromatin remodeling complex
